Peptidoglycan biosynthesis in Streptococcus pneumoniae TIGR4

Class: Cell wall biogenesis. Proteins placed by automatic annotation (unreviewed entries).

Member: tetrahydrofolate synthase (EC 6.3.2.17). Genes: SP_0197 (A0A0H2UN62), folC (SP_0290, A0A0H2UNA3)
  (6S)-5,6,7,8-tetrahydrofolyl-(gamma-L-Glu)(n) + L-glutamate + ATP = (6S)-5,6,7,8-tetrahydrofolyl-(gamma-L-Glu)(n+1) + ADP + phosphate + H(+) [RHEA:10580]
Member: UDP-N-acetylmuramoyl-tripeptide--D-alanyl-D-alanine ligase (EC 6.3.2.10). Genes: murF (SP_1670, A0A0H2URC3)
  D-alanyl-D-alanine + UDP-N-acetyl-alpha-D-muramoyl-L-alanyl-gamma-D-glutamyl-meso-2,6-diaminopimelate + ATP = UDP-N-acetyl-alpha-D-muramoyl-L-alanyl-gamma-D-glutamyl-meso-2,6-diaminopimeloyl-D-alanyl-D-alanine + ADP + phosphate + H(+) [RHEA:28374]
  UDP-N-acetyl-alpha-D-muramoyl-L-alanyl-gamma-D-glutamyl-L-lysine + D-alanyl-D-alanine + ATP = UDP-N-acetyl-alpha-D-muramoyl-L-alanyl-gamma-D-glutamyl-L-lysyl-D-alanyl-D-alanine + ADP + phosphate + H(+) [RHEA:16085]
Member: lipid II isoglutaminyl synthase (glutamine-hydrolyzing) (EC 6.3.5.13); glutaminase (EC 3.5.1.2). Genes: gatD (SP_1590, A0A0H2UR39)
  beta-D-GlcNAc-(1->4)-Mur2Ac(oyl-L-Ala-gamma-D-Glu-L-Lys-D-Ala-D-Ala)-di-trans,octa-cis-undecaprenyl diphosphate + L-glutamine + ATP + H2O = beta-D-GlcNAc-(1->4)-Mur2Ac(oyl-L-Ala-D-isoglutaminyl-L-Lys-D-Ala-D-Ala)-di-trans,octa-cis-undecaprenyl diphosphate + L-glutamate + ADP + phosphate + H(+) [RHEA:57928]
  L-glutamine + H2O = L-glutamate + NH4(+) [RHEA:15889]
Member: lipid II isoglutaminyl synthase (glutamine-hydrolyzing) (EC 6.3.5.13). Genes: murT (SP_1589, A0A0H2UQV8)
  beta-D-GlcNAc-(1->4)-Mur2Ac(oyl-L-Ala-gamma-D-Glu-L-Lys-D-Ala-D-Ala)-di-trans,octa-cis-undecaprenyl diphosphate + L-glutamine + ATP + H2O = beta-D-GlcNAc-(1->4)-Mur2Ac(oyl-L-Ala-D-isoglutaminyl-L-Lys-D-Ala-D-Ala)-di-trans,octa-cis-undecaprenyl diphosphate + L-glutamate + ADP + phosphate + H(+) [RHEA:57928]
  beta-D-GlcNAc-(1->4)-Mur2Ac(oyl-L-Ala-gamma-D-O-P-Glu-L-Lys-D-Ala-D-Ala)-di-trans,octa-cis-undecaprenyl diphosphate + NH4(+) = beta-D-GlcNAc-(1->4)-Mur2Ac(oyl-L-Ala-D-isoglutaminyl-L-Lys-D-Ala-D-Ala)-di-trans,octa-cis-undecaprenyl diphosphate + phosphate + H(+) [RHEA:57932]
  beta-D-GlcNAc-(1->4)-Mur2Ac(oyl-L-Ala-gamma-D-Glu-L-Lys-D-Ala-D-Ala)-di-trans,octa-cis-undecaprenyl diphosphate + ATP = beta-D-GlcNAc-(1->4)-Mur2Ac(oyl-L-Ala-gamma-D-O-P-Glu-L-Lys-D-Ala-D-Ala)-di-trans,octa-cis-undecaprenyl diphosphate + ADP [RHEA:59488]
Other members. Genes: dacA (SP_0872, A0A0H2UPH1)
